L-proline biosynthesis in Fasciola gigantica

Class: Amino-acid biosynthesis. Proteins placed by automatic annotation (unreviewed entries).

Sub-pathway: L-glutamate 5-semialdehyde from L-glutamate
Step 2 of 2: glutamate-5-semialdehyde dehydrogenase (EC 1.2.1.41); glutamate 5-kinase (EC 2.7.2.11). Genes: FGIG_05378 (A0A504ZBK3)
  L-glutamate 5-semialdehyde + phosphate + NADP(+) = L-glutamyl 5-phosphate + NADPH + H(+) [RHEA:19541]
  L-glutamate + ATP = L-glutamyl 5-phosphate + ADP [RHEA:14877]

Not placed at a step:
Other members. Genes: FGIG_11533 (A0A504YSI7)
